Propanoate metabolism - Arenibacter antarcticus
KEGG pathway aanr00640
Organism: Arenibacter antarcticus (Prokaryotes > Bacteria > Bacteroidota > Arenibacter)
Projected from a reference pathway through KEGG orthologs, so not all of it need apply to this organism.
Only part of this genome's gene assignments is listed here.
Class: Metabolism > Carbohydrate metabolism

[Propanoyl-CoA metabolism, propanoyl-CoA => succinyl-CoA (module M00741, partly present)]
1) Propanoyl-CoA => (S)-Methylmalonyl-CoA. ATP + Propanoyl-CoA + HCO3- <=> ADP + Orthophosphate + (S)-Methylmalonyl-CoA (R01859, EC 6.4.1.3). Catalysed by propionyl-CoA carboxylase beta subunit: pccB (KCTC52924_02829).
2) (S)-Methylmalonyl-CoA <=> (R)-Methylmalonyl-CoA. (R)-Methylmalonyl-CoA <=> (S)-Methylmalonyl-CoA (R02765, EC 5.1.99.1). Catalysed by methylmalonyl-CoA/ethylmalonyl-CoA epimerase: epi (KCTC52924_01365).
3) (R)-Methylmalonyl-CoA <=> Succinyl-CoA (R00833, EC 5.4.99.2). Catalysed by methylmalonyl-CoA mutase: icmF_1 (KCTC52924_00227), mutB (KCTC52924_00228).

[Further reactions]
  Propanoyl-CoA <=> Propenoyl-CoA. Propanoyl-CoA + Oxygen <=> Propenoyl-CoA + Hydrogen peroxide (R12356, EC 1.3.3.6). Catalysed by acyl-CoA oxidase: caiA (KCTC52924_00637).
  3-Oxopropanoate => Acetyl-CoA. 3-Oxopropanoate + CoA + NAD+ <=> Acetyl-CoA + CO2 + NADH + H+ (R00705, EC 1.2.1.18, 1.2.1.27). Catalysed by malonate-semialdehyde dehydrogenase (acetylating) / methylmalonate-semialdehyde dehydrogenase: iolA (KCTC52924_00820).
  3-Oxopropanoate => Acetyl-CoA. 3-Oxopropanoate + CoA + NADP+ <=> Acetyl-CoA + CO2 + NADPH + H+ (R00706, EC 1.2.1.18). Catalysed by malonate-semialdehyde dehydrogenase (acetylating) / methylmalonate-semialdehyde dehydrogenase: iolA.
  Propanoyl-CoA <=> Propionyladenylate. Propionyladenylate + CoA <=> AMP + Propanoyl-CoA (R00926, EC 6.2.1.1). Catalysed by acetyl-CoA synthetase: acsA (KCTC52924_00183).
  Propionyladenylate <=> Propanoate. ATP + Propanoate <=> Diphosphate + Propionyladenylate (R01354, EC 6.2.1.1). Catalysed by acetyl-CoA synthetase: acsA.
  Propanoyl phosphate <=> Propanoyl-CoA. Propanoyl-CoA + Orthophosphate <=> Propanoyl phosphate + CoA (R00921, EC 2.3.1.8). Catalysed by phosphate acetyltransferase: pta (KCTC52924_01417).
  Thiamin diphosphate + 2-Oxobutanoate => 2-(alpha-Hydroxypropyl)thiamine diphosphate. 2-Oxobutanoate + Thiamin diphosphate <=> 2-(alpha-Hydroxypropyl)thiamine diphosphate + CO2 (R10996, EC 1.2.4.4). Catalysed by 2-oxoisovalerate dehydrogenase E1 component: dxs_2 (KCTC52924_03327).
  2-(alpha-Hydroxypropyl)thiamine diphosphate + Enzyme N6-(lipoyl)lysine <=> Enzyme N6-(S-propyldihydrolipoyl)lysine + Thiamin diphosphate (R10997, EC 1.2.4.4). Catalysed by 2-oxoisovalerate dehydrogenase E1 component: dxs_2.
  Enzyme N6-(dihydrolipoyl)lysine => Enzyme N6-(lipoyl)lysine. Enzyme N6-(dihydrolipoyl)lysine + NAD+ <=> Enzyme N6-(lipoyl)lysine + NADH + H+ (R07618, EC 1.8.1.4). Catalysed by dihydrolipoyl dehydrogenase: lpdC (KCTC52924_02555).
  Propanoate <=> Propanoyl phosphate. ATP + Propanoate <=> ADP + Propanoyl phosphate (R01353, EC 2.7.2.1). Catalysed by acetate kinase: ackA (KCTC52924_01418).
  Acetyl-CoA => Malonyl-CoA. ATP + Acetyl-CoA + HCO3- <=> ADP + Orthophosphate + Malonyl-CoA (R00742, EC 6.4.1.2). Catalysed by acetyl-CoA carboxylase, biotin carboxylase subunit: accC (KCTC52924_01443), accA1 (KCTC52924_02830); acetyl-CoA carboxylase carboxyl transferase subunit beta: accD (KCTC52924_02187); acetyl-CoA carboxylase biotin carboxyl carrier protein: accB (KCTC52924_01442).
  (S)-Methylmalonate semialdehyde => Propanoyl-CoA. (S)-Methylmalonate semialdehyde + CoA + NAD+ <=> Propanoyl-CoA + CO2 + NADH + H+ (R00935, EC 1.2.1.27). Catalysed by malonate-semialdehyde dehydrogenase (acetylating) / methylmalonate-semialdehyde dehydrogenase: iolA.
  Succinate <=> Succinyl-CoA. ATP + Succinate + CoA <=> ADP + Orthophosphate + Succinyl-CoA (R00405, EC 6.2.1.5). Catalysed by succinyl-CoA synthetase alpha subunit: sucD (KCTC52924_03161); succinyl-CoA synthetase beta subunit: sucC (KCTC52924_02449).
  Methylglyoxal => Hydroxyacetone. Methylglyoxal + NADPH + H+ <=> Hydroxyacetone + NADP+ (R02528, EC 1.1.1.-). Catalysed by NADP-dependent alcohol dehydrogenase: yqhD (KCTC52924_03235).
